Glycerophospholipid metabolism in Carboxydothermus pertinax

Class: Membrane lipid metabolism. Proteins placed by automatic annotation (unreviewed entries).

Member: glycerol-3-phosphate dehydrogenase [NAD(P)(+)] (EC 1.1.1.94); glycerol-3-phosphate dehydrogenase (NAD(+)) (EC 1.1.1.8). Genes: gpsA (cpu_08050, A0A1L8CTN5)
  sn-glycerol 3-phosphate + NAD(+) = dihydroxyacetone phosphate + NADH + H(+) [RHEA:11092]
  sn-glycerol 3-phosphate + NADP(+) = dihydroxyacetone phosphate + NADPH + H(+) [RHEA:11096]
